L-homocysteine biosynthesis in Arcticibacter svalbardensis MN12-7

Class: Amino-acid biosynthesis. Proteins placed by automatic annotation (unreviewed entries).

Sub-pathway: L-homocysteine from S-adenosyl-L-homocysteine
Step 1 of 1: adenosylhomocysteinase (EC 3.13.2.1). Genes: ahcY (ADIARSV_1585, R9GTC1)
  S-adenosyl-L-homocysteine + H2O = L-homocysteine + adenosine [RHEA:21708]
